# Protein modification > S-glutathionylation and deglutathionylation > glutathione S-transferase activities > class phi

Organism: Arabidopsis thaliana
Source: MapMan bin assignment (Mercator4 X4, Ensembl Plants 39)

Genes assigned to this bin (13):
- ATGSTF13 (Glutathione S-transferase family protein)
- GSTF10 (glutathione S-transferase PHI 10)
- GSTF11 (glutathione S-transferase F11)
- GSTF12 (glutathione S-transferase phi 12)
- GSTF14 (glutathione S-transferase (class phi) 14)
- GSTF2 (glutathione S-transferase PHI 2)
- GSTF3 (glutathione S-transferase F3)
- GSTF4 (glutathione S-transferase F4)
- GSTF5 (glutathione S-transferase (class phi) 5)
- GSTF6 (glutathione S-transferase 6)
- GSTF7 (glutathione S-transferase 7)
- GSTF8 (glutathione S-transferase phi 8)
- GSTF9 (glutathione S-transferase PHI 9)

Identifier: 18.12.1.5
Parent bin: Protein modification > S-glutathionylation and deglutathionylation > glutathione S-transferase activities
